Pathway: Inositol phosphate metabolism - Clostridium estertheticum
KEGG pathway ceu00562
Organism: Clostridium estertheticum (Prokaryotes > Bacteria > Clostridia > Clostridium)
The steps and any description are KEGG's general ones. This genome's genes are matched to them by orthology.
Class: Metabolism > Carbohydrate metabolism

[Reactions]
  1-Phosphatidyl-D-myo-inositol => Inositol 1-phosphate. 1-Phosphatidyl-D-myo-inositol + H2O <=> Inositol 1-phosphate + 1,2-Diacyl-sn-glycerol (R03332, EC 3.1.4.3). Catalysed by phospholipase C: A7L45_15730.
  myo-Inositol <=> 2,4,6/3,5-Pentahydroxycyclohexanone. myo-Inositol + NAD+ <=> 2,4,6/3,5-Pentahydroxycyclohexanone + NADH + H+ (R01183, EC 1.1.1.18). Catalysed by myo-inositol 2-dehydrogenase / D-chiro-inositol 1-dehydrogenase: A7L45_09135.
  2,4,6/3,5-Pentahydroxycyclohexanone <=> 3D-3,5/4-Trihydroxycyclohexane-1,2-dione. 2,4,6/3,5-Pentahydroxycyclohexanone <=> 3D-3,5/4-Trihydroxycyclohexane-1,2-dione + H2O (R02782, EC 4.2.1.44). Catalysed by inosose dehydratase: A7L45_09140.
  3D-3,5/4-Trihydroxycyclohexane-1,2-dione => 5-Deoxy-D-glucuronate. 3D-3,5/4-Trihydroxycyclohexane-1,2-dione + H2O <=> 5-Deoxy-D-glucuronate (R08603, EC 3.7.1.22). Catalysed by 3D-(3,5/4)-trihydroxycyclohexane-1,2-dione acylhydrolase (decyclizing): A7L45_09130.
  5-Deoxy-D-glucuronate <=> 2-Deoxy-5-keto-D-gluconic acid (R08503, EC 5.3.1.30). Catalysed by 5-deoxy-glucuronate isomerase: A7L45_09125.
  2-Deoxy-5-keto-D-gluconic acid => 2-Deoxy-5-keto-D-gluconic acid 6-phosphate. 2-Deoxy-5-keto-D-gluconic acid + ATP <=> 2-Deoxy-5-keto-D-gluconic acid 6-phosphate + ADP (R05661, EC 2.7.1.92). Catalysed by 5-dehydro-2-deoxygluconokinase: A7L45_09120.
  Glycerone phosphate => D-Glyceraldehyde 3-phosphate. D-Glyceraldehyde 3-phosphate <=> Glycerone phosphate (R01015, EC 5.3.1.1). Catalysed by triosephosphate isomerase (TIM): A7L45_19490.
  1D-chiro-Inositol <=> 1-Keto-D-chiro-inositol. 1D-chiro-Inositol + NAD+ <=> 1-Keto-D-chiro-inositol + NADH + H+ (R09951, EC 1.1.1.369). Catalysed by myo-inositol 2-dehydrogenase / D-chiro-inositol 1-dehydrogenase: A7L45_09135.
